Carbohydrate metabolism > starch metabolism > granule initiation > initiation factor (MRC/PII1)
Oryza sativa Japonica Group, MapMan bin assignment (MapMan store resource 541)

Identifier: 3.2.1.3
Parent bin: Carbohydrate metabolism > starch metabolism > granule initiation

Genes assigned to this bin (1):
- LOC4328539 (uncharacterized LOC4328539)
